Organism: Marmota marmota marmota. Proteins placed by automatic annotation (unreviewed entries).

Member: sulfite oxidase (EC 1.8.3.1). Genes: SUOX (A0A8C6EU12)
  sulfite + O2 + H2O = sulfate + H2O2 [RHEA:24600]

Pathway: sulfur metabolism (energy metabolism) in Marmota marmota marmota.
